Organism: Arthrobacter psychrochitiniphilus. Proteins placed by automatic annotation (unreviewed entries).

Member. Genes: CVS29_11075 (A0A2V3DXA5)
  1,2-di-(9Z-octadecenoyl)-sn-glycero-3-cytidine-5'-diphosphate + 1D-myo-inositol 3-phosphate = 1,2-di-(9Z-octadecenoyl)-sn-glycero-3-phospho-(1D-myo-inositol-3-phosphate) + CMP + H(+) [RHEA:61216]
  a CDP-1,2-diacyl-sn-glycerol + 1D-myo-inositol 3-phosphate = a 1,2-diacyl-sn-glycero-3-phospho-(1D-myo-inositol-3-phosphate) + CMP + H(+) [RHEA:60504]

Pathway: phosphatidylinositol phosphate biosynthesis (phospholipid metabolism) in Arthrobacter psychrochitiniphilus.
